D-ribose degradation in Sutterella wadsworthensis HGA0223

Class: Carbohydrate metabolism. Proteins placed by automatic annotation (unreviewed entries).

Sub-pathway: D-ribose 5-phosphate from beta-D-ribopyranose
Step 2 of 2: ribokinase (EC 2.7.1.15). Genes: rbsK (HMPREF1476_01447, S3BHA0)
  D-ribose + ATP = D-ribose 5-phosphate + ADP + H(+) [RHEA:13697]
